Pathway: Ubiquinone and other terpenoid-quinone biosynthesis - Salinarchaeum sp. Harcht-Bsk1
KEGG pathway sali00130
Organism: Salinarchaeum sp. Harcht-Bsk1 (Prokaryotes > Archaea > Methanobacteriota > Salinarchaeum)
Projected from a reference pathway through KEGG orthologs, so not all of it need apply to this organism.
Class: Metabolism > Metabolism of cofactors and vitamins

Ubiquinone (UQ), also called coenzyme Q, and plastoquinone (PQ) are electron carriers in oxidative phosphorylation and photosynthesis, respectively. The quinoid nucleus of ubiquinone is derived from the shikimate pathway; 4-hydroxybenzoate is directly formed from chorismate in bacteria, while it can be formed from either chorismate or tyrosine in yeast. The following biosynthesis of terpenoid moiety involves reactions of prenylation, decarboxylation, and three hydroxylations alternating with three methylations. The order of these reactions are somewhat different between bacteria and yeast. Phylloquinone (vitamin K1), menaquinone (vitamin K2), and tocopherol (vitamin E) are fat-soluble vitamins. Phylloquinone is a compound present in all photosynthetic plants serving as a cofactor for photosystem I-mediated electron transport. Menaquinone is an obligatory component of the electron-transfer pathway in bacteria.

Menaquinone biosynthesis, chorismate (+ polyprenyl-PP) => menaquinol (module M00116, partly present)
1. Chorismate <=> Isochorismate (R01717, EC 5.4.4.2). Catalysed by menaquinone-specific isochorismate synthase: L593_14905.
2. Isochorismate => 2-Succinyl-5-enolpyruvyl-6-hydroxy-3-cyclohexene-1-carboxylate. Isochorismate + 2-Oxoglutarate <=> 2-Succinyl-5-enolpyruvyl-6-hydroxy-3-cyclohexene-1-carboxylate + CO2 (R08165, EC 2.2.1.9). Catalysed by 2-succinyl-5-enolpyruvyl-6-hydroxy-3-cyclohexene-1-carboxylate synthase: L593_14910.
3. 2-Succinyl-5-enolpyruvyl-6-hydroxy-3-cyclohexene-1-carboxylate => (1R,6R)-6-Hydroxy-2-succinylcyclohexa-2,4-diene-1-carboxylate. Reaction R08166. No gene is listed for this step.
4. (1R,6R)-6-Hydroxy-2-succinylcyclohexa-2,4-diene-1-carboxylate => 2-Succinylbenzoate. 2-Succinylbenzoate + H2O <=> (1R,6R)-6-Hydroxy-2-succinylcyclohexa-2,4-diene-1-carboxylate (R04031, EC 4.2.1.113). Catalysed by o-succinylbenzoate synthase: L593_14930.
5. 2-Succinylbenzoate => 2-Succinylbenzoyl-CoA. ATP + 2-Succinylbenzoate + CoA <=> AMP + Diphosphate + 2-Succinylbenzoyl-CoA (R04030, EC 6.2.1.26). Catalysed by o-succinylbenzoate---CoA ligase: L593_04810.
6. 2-Succinylbenzoyl-CoA <=> 1,4-Dihydroxy-2-naphthoyl-CoA. 2-Succinylbenzoyl-CoA <=> 1,4-Dihydroxy-2-naphthoyl-CoA + H2O (R07263, EC 4.1.3.36). Catalysed by naphthoate synthase: L593_14920.
7. 1,4-Dihydroxy-2-naphthoyl-CoA => 1,4-Dihydroxy-2-naphthoate. Reaction R07262. No gene is listed for this step.
8. 1,4-Dihydroxy-2-naphthoate + all-trans-Polyprenyl diphosphate => Demethylmenaquinol. all-trans-Polyprenyl diphosphate + 1,4-Dihydroxy-2-naphthoate <=> Demethylmenaquinol + Diphosphate + CO2 (R10757, EC 2.5.1.74). Catalysed by 1,4-dihydroxy-2-naphthoate polyprenyltransferase: L593_14925.
9. Demethylmenaquinol => Menaquinol. Reaction R09736. No gene is listed for this step.
